Peptidoglycan biosynthesis in Metabacillus sediminilitoris

Class: Cell wall biogenesis. Proteins placed by automatic annotation (unreviewed entries).

Member: D-alanine--D-alanine ligase (EC 6.3.2.4). Genes: ddl (E6W99_23635, A0A4S4BKZ6)
  2 D-alanine + ATP = D-alanyl-D-alanine + ADP + phosphate + H(+) [RHEA:11224]
Member: UDP-N-acetylmuramate dehydrogenase (EC 1.3.1.98). Genes: murB (E6W99_12795, A0A4S4C140), murB (E6W99_01635, A0A4S4C686)
  UDP-N-acetyl-alpha-D-muramate + NADP(+) = UDP-N-acetyl-3-O-(1-carboxyvinyl)-alpha-D-glucosamine + NADPH + H(+) [RHEA:12248]
Member: glutamate racemase (EC 5.1.1.3). Genes: racE (E6W99_04335, A0A4S4C439)
  L-glutamate = D-glutamate [RHEA:12813]
Member: UDP-N-acetylmuramoyl-L-alanine--D-glutamate ligase (EC 6.3.2.9). Genes: murD (E6W99_01650, A0A4S4C5K1)
  UDP-N-acetyl-alpha-D-muramoyl-L-alanine + D-glutamate + ATP = UDP-N-acetyl-alpha-D-muramoyl-L-alanyl-D-glutamate + ADP + phosphate + H(+) [RHEA:16429]
Member: UDP-N-acetylglucosamine 1-carboxyvinyltransferase (EC 2.5.1.7). Genes: murA (E6W99_20080, A0A4S4BPZ5), murA (E6W99_20265, A0A4S4BVI7)
  phosphoenolpyruvate + UDP-N-acetyl-alpha-D-glucosamine = UDP-N-acetyl-3-O-(1-carboxyvinyl)-alpha-D-glucosamine + phosphate [RHEA:18681]
Member: UDP-N-acetylmuramate--L-alanine ligase (EC 6.3.2.8). Genes: murC (E6W99_04895, A0A4S4C2X2)
  UDP-N-acetyl-alpha-D-muramate + L-alanine + ATP = UDP-N-acetyl-alpha-D-muramoyl-L-alanine + ADP + phosphate + H(+) [RHEA:23372]
Member: UDP-N-acetylmuramoyl-L-alanyl-D-glutamate--2,6-diaminopimelate ligase (EC 6.3.2.13). Genes: murE (E6W99_01660, A0A4S4C5I6)
  UDP-N-acetyl-alpha-D-muramoyl-L-alanyl-D-glutamate + meso-2,6-diaminopimelate + ATP = UDP-N-acetyl-alpha-D-muramoyl-L-alanyl-gamma-D-glutamyl-meso-2,6-diaminopimelate + ADP + phosphate + H(+) [RHEA:23676]
Member: UDP-N-acetylmuramoyl-tripeptide--D-alanyl-D-alanine ligase (EC 6.3.2.10). Genes: murF (E6W99_23630, A0A4S4BL72)
  D-alanyl-D-alanine + UDP-N-acetyl-alpha-D-muramoyl-L-alanyl-gamma-D-glutamyl-meso-2,6-diaminopimelate + ATP = UDP-N-acetyl-alpha-D-muramoyl-L-alanyl-gamma-D-glutamyl-meso-2,6-diaminopimeloyl-D-alanyl-D-alanine + ADP + phosphate + H(+) [RHEA:28374]
Member: phospho-N-acetylmuramoyl-pentapeptide-transferase (EC 2.7.8.13). Genes: mraY (E6W99_01655, A0A4S4C5I4)
  UDP-N-acetyl-alpha-D-muramoyl-L-alanyl-gamma-D-glutamyl-meso-2,6-diaminopimeloyl-D-alanyl-D-alanine + di-trans,octa-cis-undecaprenyl phosphate = di-trans,octa-cis-undecaprenyl diphospho-N-acetyl-alpha-D-muramoyl-L-alanyl-D-glutamyl-meso-2,6-diaminopimeloyl-D-alanyl-D-alanine + UMP [RHEA:28386]
Member: undecaprenyldiphospho-muramoylpentapeptide beta-N-acetylglucosaminyltransferase (EC 2.4.1.227). Genes: murG (E6W99_01640, A0A4S4C776)
  di-trans,octa-cis-undecaprenyl diphospho-N-acetyl-alpha-D-muramoyl-L-alanyl-D-glutamyl-meso-2,6-diaminopimeloyl-D-alanyl-D-alanine + UDP-N-acetyl-alpha-D-glucosamine = di-trans,octa-cis-undecaprenyl diphospho-[N-acetyl-alpha-D-glucosaminyl-(1->4)]-N-acetyl-alpha-D-muramoyl-L-alanyl-D-glutamyl-meso-2,6-diaminopimeloyl-D-alanyl-D-alanine + UDP + H(+) [RHEA:31227]
Other members. Genes: E6W99_21945 (A0A4S4BMW3), E6W99_18820 (A0A4S4BT09), E6W99_08430 (A0A4S4BYT1), E6W99_08745 (A0A4S4C0M0), E6W99_08500 (A0A4S4C448), E6W99_00575 (A0A4S4C5M0), E6W99_01670 (A0A4S4C5R7), E6W99_00665 (A0A4S4C6M9), E6W99_01665 (A0A4S4C760), E6W99_25585 (A0A4V3WE00)
